Propanoyl-CoA degradation in Linnemannia elongata AG-77

Class: Metabolic intermediate metabolism. Proteins placed by automatic annotation (unreviewed entries).

Sub-pathway: succinyl-CoA from propanoyl-CoA
Step 1 of 3: propionyl-CoA carboxylase (EC 6.4.1.3). Genes: K457DRAFT_95316 (A0A197JVJ4)
  propanoyl-CoA + hydrogencarbonate + ATP = (S)-methylmalonyl-CoA + ADP + phosphate + H(+) [RHEA:23720]
